Butanoate metabolism - Halomonas aestuarii
KEGG pathway hsi00650
Organism: Halomonas aestuarii (Prokaryotes > Bacteria > other Gammaproteobacteria > Halomonas)
The steps and any description are KEGG's general ones. This genome's genes are matched to them by orthology.
Class: Metabolism > Carbohydrate metabolism

[GABA (gamma-Aminobutyrate) shunt (module M00027, partly present)]
Step 1: L-Glutamate => 4-Aminobutanoate. Reaction R00261. No gene is listed for this step.
Step 2: 4-Aminobutanoate <=> Succinate semialdehyde. 4-Aminobutanoate + 2-Oxoglutarate <=> Succinate semialdehyde + L-Glutamate (R01648, EC 2.6.1.19). Catalysed by 4-aminobutyrate aminotransferase / (S)-3-amino-2-methylpropionate transaminase / 5-aminovalerate transaminase: BOX17_12695.
Step 3: Succinate semialdehyde => Succinate. Succinate semialdehyde + NAD+ + H2O <=> Succinate + NADH + H+ (R00713, EC 1.2.1.16). Catalysed by succinate-semialdehyde dehydrogenase / glutarate-semialdehyde dehydrogenase: gabD (BOX17_13745), gabD (BOX17_12700). Alternatively: Succinate semialdehyde + NADP+ + H2O <=> Succinate + NADPH + H+ (R00714, EC 1.2.1.16, 1.2.1.79). Catalysed by succinate-semialdehyde dehydrogenase / glutarate-semialdehyde dehydrogenase: gabD.

[Ketone body biosynthesis, acetyl-CoA => acetoacetate/3-hydroxybutyrate/acetone (module M00088, partly present)]
Step 1: Acetyl-CoA <=> Acetoacetyl-CoA. 2 Acetyl-CoA <=> CoA + Acetoacetyl-CoA (R00238, EC 2.3.1.9). Catalysed by acetyl-CoA C-acetyltransferase: BOX17_13505, BOX17_08680, BOX17_13470.
Step 2: Acetoacetyl-CoA + Acetyl-CoA => (S)-3-Hydroxy-3-methylglutaryl-CoA. Reaction R01978. No gene is listed for this step.
Step 3: (S)-3-Hydroxy-3-methylglutaryl-CoA => Acetoacetate + Acetyl-CoA. (S)-3-Hydroxy-3-methylglutaryl-CoA <=> Acetyl-CoA + Acetoacetate (R01360, EC 4.1.3.4). Catalysed by hydroxymethylglutaryl-CoA lyase: BOX17_00755, BOX17_10820, BOX17_06525.
Step 4: Acetoacetate <=> (R)-3-Hydroxybutanoate. (R)-3-Hydroxybutanoate + NAD+ <=> Acetoacetate + NADH + H+ (R01361, EC 1.1.1.30). Catalysed by 3-hydroxybutyrate dehydrogenase: BOX17_15845.
Step 5: From the product of step 3: Acetoacetate => Acetone. Reaction R01366. No gene is listed for this step.

[Further reactions]
  Acetoacetate <=> Acetoacetyl-CoA. Succinyl-CoA + Acetoacetate <=> Succinate + Acetoacetyl-CoA (R00410, EC 2.8.3.5). Catalysed by 3-oxoacid CoA-transferase subunit A: BOX17_15885; 3-oxoacid CoA-transferase subunit B: BOX17_15880.
  Acetoacetyl-CoA <=> Acetoacetate. Acetoacetyl-CoA + Acetate <=> Acetoacetate + Acetyl-CoA (R01359, EC 2.8.3.8). Catalysed by acetate CoA/acetoacetate CoA-transferase alpha subunit: BOX17_13285; acetate CoA/acetoacetate CoA-transferase beta subunit: BOX17_13280.
  Succinate <=> Fumarate. Quinone + Succinate <=> Hydroquinone + Fumarate (R02164, EC 1.3.5.1). Catalysed by succinate dehydrogenase flavoprotein subunit: BOX17_12560; succinate dehydrogenase iron-sulfur subunit: BOX17_12565; succinate dehydrogenase cytochrome b subunit: BOX17_12550; succinate dehydrogenase membrane anchor subunit: BOX17_12555.
  (R)-Malate <=> Pyruvate. (R)-Malate + NAD+ <=> Pyruvate + CO2 + NADH + H+ (R00215, EC 1.1.1.83). Catalysed by tartrate dehydrogenase/decarboxylase / D-malate dehydrogenase: BOX17_04625.
  Pyruvate => (S)-2-Acetolactate. (S)-2-Acetolactate + CO2 <=> 2 Pyruvate (R00226, EC 2.2.1.6). Catalysed by acetolactate synthase I/II/III large subunit: BOX17_09455; acetolactate synthase I/III small subunit: BOX17_09460.
  (R)-Acetoin <=> (R,R)-Butane-2,3-diol. (R,R)-Butane-2,3-diol + NAD+ <=> (R)-Acetoin + NADH + H+ (R02946, EC 1.1.1.4). Catalysed by meso-butanediol dehydrogenase / (S,S)-butanediol dehydrogenase / diacetyl reductase: BOX17_05935, BOX17_07305.
  Diacetyl => (R)-Acetoin. (R)-Acetoin + NAD+ <=> Diacetyl + NADH + H+ (R02855, EC 1.1.1.303). Catalysed by meso-butanediol dehydrogenase / (S,S)-butanediol dehydrogenase / diacetyl reductase: BOX17_05935, BOX17_07305.
  Diacetyl => (S)-Acetoin. Diacetyl + NADH + H+ <=> (S)-Acetoin + NAD+ (R09078, EC 1.1.1.304). Catalysed by meso-butanediol dehydrogenase / (S,S)-butanediol dehydrogenase / diacetyl reductase: BOX17_05935, BOX17_07305.
  (S)-Acetoin <=> (S,S)-Butane-2,3-diol. (S,S)-Butane-2,3-diol + NAD+ <=> (S)-Acetoin + NADH + H+ (R03707, EC 1.1.1.76). Catalysed by meso-butanediol dehydrogenase / (S,S)-butanediol dehydrogenase / diacetyl reductase: BOX17_05935, BOX17_07305.
  Crotonoyl-CoA => Butanoyl-CoA. Butanoyl-CoA + NAD+ <=> Crotonoyl-CoA + NADH + H+ (R01171, EC 1.3.1.44). Catalysed by enoyl-[acyl-carrier protein] reductase / trans-2-enoyl-CoA reductase (NAD+): BOX17_05250.
  Butanoyl-CoA <=> Butanoic acid. Butanoyl-CoA + Acetate <=> Butanoic acid + Acetyl-CoA (R01179, EC 2.8.3.8). Catalysed by acetate CoA/acetoacetate CoA-transferase alpha subunit: BOX17_13285; acetate CoA/acetoacetate CoA-transferase beta subunit: BOX17_13280.
  Crotonoyl-CoA <=> (S)-3-Hydroxybutanoyl-CoA. (S)-3-Hydroxybutanoyl-CoA <=> Crotonoyl-CoA + H2O (R03026, EC 4.2.1.150, 4.2.1.17). Catalysed by short-chain-enoyl-CoA hydratase: BOX17_12250, BOX17_04495; 3-hydroxyacyl-CoA dehydrogenase / enoyl-CoA hydratase / 3-hydroxybutyryl-CoA epimerase / enoyl-CoA isomerase: BOX17_02645.
  (S)-3-Hydroxybutanoyl-CoA <=> Acetoacetyl-CoA. (S)-3-Hydroxybutanoyl-CoA + NAD+ <=> Acetoacetyl-CoA + NADH + H+ (R01975, EC 1.1.1.35). Catalysed by 3-hydroxyacyl-CoA dehydrogenase / enoyl-CoA hydratase / 3-hydroxybutyryl-CoA epimerase / enoyl-CoA isomerase: BOX17_02645.
  (S)-3-Hydroxybutanoyl-CoA <=> Acetoacetyl-CoA. (S)-3-Hydroxybutanoyl-CoA + NADP+ <=> Acetoacetyl-CoA + NADPH + H+ (R01976, EC 1.1.1.157). Catalysed by 3-hydroxybutyryl-CoA dehydrogenase: BOX17_12245.
  (S)-3-Hydroxybutanoyl-CoA <=> (R)-3-Hydroxybutanoyl-CoA (R03276, EC 5.1.2.3). Catalysed by 3-hydroxyacyl-CoA dehydrogenase / enoyl-CoA hydratase / 3-hydroxybutyryl-CoA epimerase / enoyl-CoA isomerase: BOX17_02645.
  (R)-3-Hydroxybutanoyl-CoA <=> Acetoacetyl-CoA. (R)-3-Hydroxybutanoyl-CoA + NADP+ <=> Acetoacetyl-CoA + NADPH + H+ (R01977, EC 1.1.1.36). Catalysed by acetoacetyl-CoA reductase: BOX17_09605.
  (R)-3-Hydroxybutanoyl-CoA <=> Poly-beta-hydroxybutyrate. n (R)-3-Hydroxybutanoyl-CoA <=> Poly-beta-hydroxybutyrate + n CoA (R04254, EC 2.3.1.304). Catalysed by poly[(R)-3-hydroxyalkanoate] polymerase subunit PhaC: BOX17_02935, BOX17_04555.
  2-Hydroxyglutarate <=> 2-Hydroxyglutaryl-CoA. Acetyl-CoA + 2-Hydroxyglutarate <=> Acetate + 2-Hydroxyglutaryl-CoA (R04000, EC 2.8.3.12). Catalysed by glutaconate CoA-transferase, subunit A: BOX17_05915; glutaconate CoA-transferase, subunit B: BOX17_05910.
  Glutaconyl-1-CoA => Crotonoyl-CoA. Glutaconyl-1-CoA <=> Crotonoyl-CoA + CO2 (R03028, EC 1.3.8.6, 7.2.4.5). Catalysed by carboxybiotin decarboxylase: BOX17_10305, BOX17_13525.
  meso-2,3-Butanediol <=> (R)-Acetoin. meso-2,3-Butanediol + NAD+ <=> (R)-Acetoin + NADH + H+ (R10505, EC 1.1.1.-). Catalysed by meso-butanediol dehydrogenase / (S,S)-butanediol dehydrogenase / diacetyl reductase: BOX17_05935, BOX17_07305.
